Lelliottia_amnigena_S10_bc10__testmultiplegenomes_RAST_fbamodel_SEED_model (TheMEMOLab/SalmonMicrobialGenomeAtlas_SMGA): Histidine metabolism
Organism: Lelliottia amnigena
14 reactions and 13 genes.
The model file names no subsystems; reactions are grouped by the subsystem or pathway that their identifiers have in BiGG, VMH, KEGG or MetaCyc, so a group may be only a fragment of its pathway.

- 2-Oxoglutarate + L-histidinol-phosphate <=> L-Glutamate + imidazole acetol-phosphate in the cytosol_0. 5-Amino-2-oxopentanoate:2-oxoglutarate aminotransferase (EC 2.6.1.9), encoded by Lelliottia_amnigena_S10_bc10__testmultiplegenomes.RAST.CDS.883.
- L-Glutamate + Formamide => H2O + N-Formimino-L-glutamate in the cytosol_0. N-Formimino-L-glutamate formiminohydrolase (EC 3.5.3.8), encoded by Lelliottia_amnigena_S10_bc10__testmultiplegenomes.RAST.CDS.4302.
- ATP + PRPP => PPi + H+ + Phosphoribosyl-ATP in the cytosol_0. 1 5 phospho D ribosyl ATP diphosphate phospho alpha D ribosyl transferase (EC 2.4.2.17), encoded by Lelliottia_amnigena_S10_bc10__testmultiplegenomes.RAST.CDS.880.
- H2O + Phosphoribosyl-ATP => PPi + 2 H+ + Phosphoribosyl-AMP in the cytosol_0. Phosphoribosyl-ATP pyrophosphohydrolase (EC 3.6.1.31), encoded by Lelliottia_amnigena_S10_bc10__testmultiplegenomes.RAST.CDS.888.
- H2O + Phosphoribosyl-AMP <=> phosphoribosylformiminoaicar-phosphate in the cytosol_0. 1-(5-phospho-D-ribosyl)-AMP 1,6-hydrolase (EC 3.5.4.19), encoded by Lelliottia_amnigena_S10_bc10__testmultiplegenomes.RAST.CDS.888.
- H+ + phosphoribosylformiminoaicar-phosphate <=> phosphoribulosylformimino-AICAR-phosphate in the cytosol_0. N 5 Phospho D ribosylformimino 5 amino 1 5 phospho D ribosyl 4 imidazolecarboxamide ketol isomerase (EC 5.3.1.16), encoded by Lelliottia_amnigena_S10_bc10__testmultiplegenomes.RAST.CDS.886.
- L-Glutamine + phosphoribulosylformimino-AICAR-phosphate => L-Glutamate + 2 H+ + D-erythro-imidazol-glycerol-phosphate + AICAR in the cytosol_0. Imidazole-glycerol-3-phosphate synthase (EC 2.4.2.-, 4.1.3.-, 4.3.2.10), encoded by Lelliottia_amnigena_S10_bc10__testmultiplegenomes.RAST.CDS.885 or Lelliottia_amnigena_S10_bc10__testmultiplegenomes.RAST.CDS.887.
- D-erythro-imidazol-glycerol-phosphate => H2O + imidazole acetol-phosphate in the cytosol_0. D-erythro-1-(Imidazol-4-yl)glycerol 3-phosphate hydro-lyase (EC 4.2.1.19), encoded by Lelliottia_amnigena_S10_bc10__testmultiplegenomes.RAST.CDS.884.
- H2O + L-histidinol-phosphate => Phosphate + L-Histidinol in the cytosol_0. L-Histidinol-phosphate phosphohydrolase (EC 3.1.3.15), encoded by Lelliottia_amnigena_S10_bc10__testmultiplegenomes.RAST.CDS.884.
- NAD + L-Histidinol <=> NADH + H+ + L-Histidinal in the cytosol_0. L-Histidinol:NAD+ oxidoreductase (EC 1.1.1.23), encoded by Lelliottia_amnigena_S10_bc10__testmultiplegenomes.RAST.CDS.881 or Lelliottia_amnigena_S10_bc10__testmultiplegenomes.RAST.CDS.882.
- H2O + NAD + L-Histidinal => NADH + 2 H+ + L-Histidine in the cytosol_0. L-Histidinal:NAD+ oxidoreductase (EC 1.1.1.23), encoded by Lelliottia_amnigena_S10_bc10__testmultiplegenomes.RAST.CDS.881 or Lelliottia_amnigena_S10_bc10__testmultiplegenomes.RAST.CDS.882.
- L-Histidine => NH3 + Urocanate in the cytosol_0. L histidine ammonia lyase urocanate forming (EC 4.3.1.3), encoded by Lelliottia_amnigena_S10_bc10__testmultiplegenomes.RAST.CDS.4306.
- H+ + 4-Imidazolone-5-propanoate <=> H2O + Urocanate in the cytosol_0. 4,5-Dihydro-4-oxo-5-imidazolepropanoate hydro-lyase (EC 4.2.1.49), encoded by Lelliottia_amnigena_S10_bc10__testmultiplegenomes.RAST.CDS.4305.
- H2O + H+ + 4-Imidazolone-5-propanoate => N-Formimino-L-glutamate in the cytosol_0. 4-imidazolone-5-propanoate amidohydrolase (EC 3.5.2.7), encoded by Lelliottia_amnigena_S10_bc10__testmultiplegenomes.RAST.CDS.4301.

Genes: Lelliottia_amnigena_S10_bc10__testmultiplegenomes.RAST.CDS.883, Lelliottia_amnigena_S10_bc10__testmultiplegenomes.RAST.CDS.4306, Lelliottia_amnigena_S10_bc10__testmultiplegenomes.RAST.CDS.880, Lelliottia_amnigena_S10_bc10__testmultiplegenomes.RAST.CDS.884, Lelliottia_amnigena_S10_bc10__testmultiplegenomes.RAST.CDS.881, Lelliottia_amnigena_S10_bc10__testmultiplegenomes.RAST.CDS.882, Lelliottia_amnigena_S10_bc10__testmultiplegenomes.RAST.CDS.888, Lelliottia_amnigena_S10_bc10__testmultiplegenomes.RAST.CDS.886, Lelliottia_amnigena_S10_bc10__testmultiplegenomes.RAST.CDS.4301, Lelliottia_amnigena_S10_bc10__testmultiplegenomes.RAST.CDS.885, Lelliottia_amnigena_S10_bc10__testmultiplegenomes.RAST.CDS.887, Lelliottia_amnigena_S10_bc10__testmultiplegenomes.RAST.CDS.4302, Lelliottia_amnigena_S10_bc10__testmultiplegenomes.RAST.CDS.4305